# Carbon fixation pathways in prokaryotes - Actinomyces timonensis
KEGG pathway atin00720
Organism: Actinomyces timonensis (Prokaryotes > Bacteria > Actinomycetota > Actinomyces)
Projected from a reference pathway through KEGG orthologs, so not all of it need apply to this organism.
Only part of this genome's gene assignments is listed here.
Class: Metabolism > Energy metabolism

Reactions:
- Fumarate <=> (S)-Malate. (S)-Malate <=> Fumarate + H2O (R01082, EC 4.2.1.2). Catalysed by fumarate hydratase, class II: fumC (ABXS69_04370).
- Succinate => Succinyl-CoA. ATP + Succinate + CoA <=> ADP + Orthophosphate + Succinyl-CoA (R00405, EC 6.2.1.5). Catalysed by succinyl-CoA synthetase alpha subunit: sucD (ABXS69_08670).
